Pathway: O-Antigen nucleotide sugar biosynthesis - Pseudomonas trivialis
KEGG pathway ptv00541
Organism: Pseudomonas trivialis (Prokaryotes > Bacteria > other Gammaproteobacteria > Pseudomonas)
The steps and any description are KEGG's general ones. This genome's genes are matched to them by orthology.
Class: Metabolism > Glycan biosynthesis and metabolism

The O-antigen is a repetitive glycan polymer with a repeat unit of two to six sugar residues, and comprises the outermost and immunogenic domain of the lipopolysaccharide (map00540). Most of the sugar residues are derived from nucleotide sugars and the genes for their biosynthesis seem to be well conserved among Gram-negative bacterial species. They include UDP-sugars synthesized from Glc-1P via UDP-Glc or from GlcNAc-1P via UDP-GlcNAc, GDP-sugars synthesized from Fru-6P via GDP-Man, and dTDP-sugars and CDP-sugars synthesized from Glc-1P via dTDP-Glc and CDP-Glc, respectively. CMP-sugars are also synthesized from UDP-GlcNAc. The O-antigen nucleotide sugar biosynthesis genes often form gene clusters with glycosyltransferase genes and other processing genes such as for translocation and polymerization.

dTDP-L-Rha biosynthesis, Glc-1P => dTDP-L-Rha (module M00793, complete in this genome):
1. D-Glucose 1-phosphate => dTDP-glucose. dTTP + D-Glucose 1-phosphate <=> Diphosphate + dTDP-glucose (R02328, EC 2.7.7.24). Catalysed by glucose-1-phosphate thymidylyltransferase: AA957_13005.
2. dTDP-glucose => dTDP-4-oxo-6-deoxy-D-glucose. dTDP-glucose <=> dTDP-4-oxo-6-deoxy-D-glucose + H2O (R06513, EC 4.2.1.46). Catalysed by dTDP-glucose 4,6-dehydratase: AA957_13000.
3. dTDP-4-oxo-6-deoxy-D-glucose <=> dTDP-4-dehydro-beta-L-rhamnose (R06514, EC 5.1.3.13). Catalysed by dTDP-4-dehydrorhamnose 3,5-epimerase: AA957_13010.
4. dTDP-4-dehydro-beta-L-rhamnose => dTDP-L-rhamnose. dTDP-L-rhamnose + NADP+ <=> dTDP-4-dehydro-beta-L-rhamnose + NADPH + H+ (R02777, EC 1.1.1.133). Catalysed by dTDP-4-dehydrorhamnose reductase: AA957_13015, AA957_17655.

UDP-L-FucNAc biosynthesis, UDP-GlcNAc => UDP-L-FucNAc (module M00923, complete in this genome):
1. UDP-N-acetyl-alpha-D-glucosamine => UDP-2-acetamido-2,6-dideoxy-beta-L-arabino-hexos-4-ulose. UDP-N-acetyl-alpha-D-glucosamine <=> UDP-2-acetamido-2,6-dideoxy-beta-L-arabino-hexos-4-ulose + H2O (R09697, EC 4.2.1.115). Catalysed by UDP-N-acetylglucosamine 4,6-dehydratase: AA957_05815.
2. UDP-2-acetamido-2,6-dideoxy-beta-L-arabino-hexos-4-ulose <=> UDP-2-acetamido-2,6-dideoxy-beta-L-lyxo-4-hexulose (R12553, EC 1.1.1.367). Catalysed by UDP-2-acetamido-2,6-beta-L-arabino-hexul-4-ose reductase: AA957_05810.
3. UDP-2-acetamido-2,6-dideoxy-beta-L-lyxo-4-hexulose => UDP-2-acetamido-2,6-dideoxy-beta-L-talose. UDP-2-acetamido-2,6-dideoxy-beta-L-lyxo-4-hexulose + NADPH + H+ <=> UDP-2-acetamido-2,6-dideoxy-beta-L-talose + NADP+ (R12552, EC 1.1.1.367). Catalysed by UDP-2-acetamido-2,6-beta-L-arabino-hexul-4-ose reductase: AA957_05810.
4. UDP-2-acetamido-2,6-dideoxy-beta-L-talose <=> UDP-N-acetyl-beta-L-fucosamine (R10676, EC 5.1.3.28). Catalysed by UDP-N-acetyl-L-fucosamine synthase: AA957_05805.

UDP-QuiNAc biosynthesis, UDP-GlcNAc => UDP-QuiNAc (module M01009, complete in this genome):
1. UDP-N-acetyl-alpha-D-glucosamine => UDP-2-acetamido-4-dehydro-2,6-dideoxyglucose. UDP-N-acetyl-alpha-D-glucosamine <=> UDP-2-acetamido-4-dehydro-2,6-dideoxyglucose + H2O (R10266, EC 4.2.1.135). Catalysed by UDP-N-acetylglucosamine 4,6-dehydratase: AA957_05785.
2. UDP-2-acetamido-4-dehydro-2,6-dideoxyglucose => UDP-2-acetamido-2,6-dideoxy-alpha-D-glucose. UDP-2-acetamido-4-dehydro-2,6-dideoxyglucose + NADPH + H+ <=> UDP-2-acetamido-2,6-dideoxy-alpha-D-glucose + NADP+ (R12556, EC 1.1.1.426). Catalysed by UDP-N-acetyl-alpha-D-quinovosamine dehydrogenase: AA957_05795. Alternatively: UDP-2-acetamido-4-dehydro-2,6-dideoxyglucose + NADH + H+ <=> UDP-2-acetamido-2,6-dideoxy-alpha-D-glucose + NAD+ (R12760, EC 1.1.1.426). Catalysed by UDP-N-acetyl-alpha-D-quinovosamine dehydrogenase: AA957_05795.

GDP-L-Fuc biosynthesis, GDP-Man => GDP-L-Fuc (module M01016, complete in this genome):
1. GDP-mannose => GDP-4-dehydro-6-deoxy-D-mannose. GDP-mannose <=> GDP-4-dehydro-6-deoxy-D-mannose + H2O (R00888, EC 4.2.1.47). Catalysed by GDPmannose 4,6-dehydratase: AA957_26895.
2. GDP-4-dehydro-6-deoxy-D-mannose => GDP-L-fucose. GDP-L-fucose + NADP+ <=> GDP-4-dehydro-6-deoxy-D-mannose + NADPH + H+ (R05692, EC 1.1.1.271). Catalysed by GDP-L-fucose synthase: AA957_26900.

Further reactions:
* UDP-glucose => UDP-glucuronate. UDP-glucose + H2O + 2 NAD+ <=> UDP-glucuronate + 2 NADH + 2 H+ (R00286, EC 1.1.1.22). Catalysed by UDPglucose 6-dehydrogenase: AA957_29305, AA957_26855.
* CDP-4-dehydro-6-deoxy-D-glucose => CDP-4-dehydro-3,6-dideoxy-D-glucose. CDP-4-dehydro-3,6-dideoxy-D-glucose + NAD+ + H2O <=> CDP-4-dehydro-6-deoxy-D-glucose + NADH + H+ (R03391, EC 1.17.1.1). Catalysed by CDP-4-dehydro-6-deoxyglucose reductase, E3: AA957_15625.
* CDP-4-dehydro-6-deoxy-D-glucose => CDP-4-dehydro-3,6-dideoxy-D-glucose. CDP-4-dehydro-3,6-dideoxy-D-glucose + NADP+ + H2O <=> CDP-4-dehydro-6-deoxy-D-glucose + NADPH + H+ (R03392, EC 1.17.1.1). Catalysed by CDP-4-dehydro-6-deoxyglucose reductase, E3: AA957_15625.
* D-Mannose 1-phosphate <=> GDP-mannose. GTP + D-Mannose 1-phosphate <=> Diphosphate + GDP-mannose (R00885, EC 2.7.7.13). Catalysed by mannose-1-phosphate guanylyltransferase: cpsB (AA957_26915); mannose-1-phosphate guanylyltransferase / mannose-6-phosphate isomerase: AA957_09105, AA957_04465.
* D-Glucose 1-phosphate <=> UDP-glucose. UTP + D-Glucose 1-phosphate <=> Diphosphate + UDP-glucose (R00289, EC 2.7.7.9). Catalysed by UTP--glucose-1-phosphate uridylyltransferase: AA957_29025.
* N-Acetyl-alpha-D-glucosamine 1-phosphate => UDP-N-acetyl-alpha-D-glucosamine. UTP + N-Acetyl-alpha-D-glucosamine 1-phosphate <=> Diphosphate + UDP-N-acetyl-alpha-D-glucosamine (R00416, EC 2.7.7.23). Catalysed by bifunctional UDP-N-acetylglucosamine pyrophosphorylase / glucosamine-1-phosphate N-acetyltransferase: glmU (AA957_14530), AA957_01210.

Other genes on the map:
* AA957_12955: NAD-dependent dehydratase [K01784; EC 5.1.3.2]
* AA957_11650: NAD-dependent dehydratase [K01784; EC 5.1.3.2]

Compounds on the reference map, across all species:
UDP-glucose; UDP-N-acetyl-alpha-D-glucosamine; UDP-alpha-D-galactose; D-Fructose 6-phosphate; GDP-mannose; D-Glucose 1-phosphate; CMP-N-acetylneuraminate; UDP-glucuronate; UDP-N-acetyl-D-galactosamine; N-Acetylneuraminate; D-Mannose 6-phosphate; GDP-L-fucose; CDP-glucose; UDP-D-galacturonate; D-Mannose 1-phosphate; N-Acetyl-D-mannosamine; dTDP-4-dehydro-beta-L-rhamnose; dTDP-glucose; UDP-N-acetyl-D-mannosamine; CDP-4-dehydro-6-deoxy-D-glucose; GDP-4-dehydro-6-deoxy-D-mannose; CDP-abequose; UDP-L-iduronate; GDP-6-deoxy-D-talose; GDP-6-deoxy-D-mannose; dTDP-6-deoxy-beta-L-talose; dTDP-L-rhamnose; CDP-3,6-dideoxy-D-glucose; CDP-3,6-dideoxy-D-mannose; UDP-alpha-D-galactofuranose; dTDP-4-amino-4,6-dideoxy-D-glucose; CDP-4-dehydro-3,6-dideoxy-D-glucose; dTDP-4-amino-4,6-dideoxy-D-galactose; N-Acetyl-alpha-D-glucosamine 1-phosphate; UDP-N-acetyl-2-amino-2-deoxy-D-glucuronate; UDP-2-acetamido-4-dehydro-2,6-dideoxyglucose; UDP-2-acetamido-4-amino-2,4,6-trideoxy-alpha-D-glucose; dTDP-4-acetamido-4,6-dideoxy-D-glucose; UDP-N-acetyl-D-mannosaminouronate; dTDP-D-fucose; dTDP-4-oxo-6-deoxy-D-glucose; dTDP-3-oxo-6-deoxy-D-glucose; dTDP-3-amino-3,6-dideoxy-D-glucose; UDP-N-acetyl-D-galactosaminuronic acid; CDP-4-dehydro-3,6-dideoxy-D-glucose epimer; CDP-ascarylose; UDP-2,3-diacetamido-2,3-dideoxy-alpha-D-glucuronate; UDP-2,3-diacetamido-2,3-dideoxy-alpha-D-mannuronate; UDP-2-acetamido-2,6-dideoxy-beta-L-arabino-hexos-4-ulose; dTDP-3-amino-3,6-dideoxy-alpha-D-galactopyranose; dTDP-3-dehydro-6-deoxy-alpha-D-galactopyranose; UDP-4-amino-4,6-dideoxy-N-acetyl-beta-L-altrosamine; UDP-2,4-bis(acetamido)-2,4,6-trideoxy-beta-L-altropyranose; 2,4-Bis(acetamido)-2,4,6-trideoxy-beta-L-altropyranose; Pseudaminic acid; CMP-pseudaminic acid; dTDP-3-acetamido-3,6-dideoxy-alpha-D-galactopyranose; UDP-2-acetamido-3-amino-2,3-dideoxy-alpha-D-glucuronate; UDP-2-acetamido-2-deoxy-alpha-D-ribo-hex-3-uluronate; dTDP-4-acetamido-4,6-dideoxy-alpha-D-galactose; GDP-4-dehydro-3,6-dideoxy-alpha-D-mannose; GDP-beta-L-colitose; GDP-4-amino-4,6-dideoxy-alpha-D-mannose; GDP-4-acetamido-4,6-dideoxy-alpha-D-mannose; dTDP-alpha-D-fucofuranose; UDP-2-acetamido-2,6-dideoxy-beta-L-talose; UDP-2-acetamido-2,6-dideoxy-beta-L-lyxo-4-hexulose; UDP-N-acetyl-beta-L-fucosamine; UDP-2-acetamido-2-deoxy-alpha-D-galacturonamide; UDP-2,3-dideoxy-2-acetamido-3-acetamidino-alpha-D-mannuronic acid; UDP-2-acetamido-4-(D-alanylamino)-2,4,6-trideoxy-alpha-D-glucopyranose; UDP-2-acetamido-4-(D-alanylamino)-2,4,6-trideoxy-alpha-D-mannopyranose; 2-Acetamido-4-(D-alanylamino)-2,4,6-trideoxy-D-mannopyranose; 5-N-Acetyl-7-N-(D-alanyl)-legionaminic acid; CMP-5-N-acetyl-7-N-(D-alanyl)-legionaminic acid; UDP-2,4-diacetamido-2,4,6-trideoxy-beta-L-idose; UDP-2,4-diacetamido-2,4,6-trideoxy-beta-L-gulose; 2,4-Diacetamido-2,4,6-trideoxy-beta-L-gulose; 5,7-Diacetamido-3,5,7,9-tetradeoxy-L-glycero-D-galacto-non-2-ulosonic acid; CMP-5,7-diacetamido-3,5,7,9-tetradeoxy-L-glycero-D-galacto-non-2-ulosonic acid; dTDP-3-acetamido-3,6-dideoxy-alpha-D-glucose; UDP-2-acetamido-2,6-dideoxy-beta-L-mannose; UDP-2-acetamido-2,6-dideoxy-beta-L-glucose; UDP-2-acetamido-2,6-dideoxy-alpha-D-galactose; UDP-2-acetamido-2,6-dideoxy-alpha-D-glucose; UDP-2,6-dideoxy-2-acetamidino-beta-L-galactose; UDP-4-amino-4,6-dideoxy-N-acetyl-beta-L-idosamine; GDP-N-formyl-alpha-D-perosamine; UDP-2-acetamido-4-amino-2,4,6-trideoxy-D-galactose; UDP-2-acetamido-2-deoxy-L-altruronic acid

Modules complete in this genome:
* CMP-KDO biosynthesis, ribulose-5P => CMP-KDO (M00063)
* dTDP-L-Rha biosynthesis, Glc-1P => dTDP-L-Rha (M00793)
* UDP-L-FucNAc biosynthesis, UDP-GlcNAc => UDP-L-FucNAc (M00923)
* GDP-L-Fuc biosynthesis, GDP-Man => GDP-L-Fuc (M01016)
* UDP-QuiNAc biosynthesis, UDP-GlcNAc => UDP-QuiNAc (M01009)

Related pathways:
* Amino sugar and nucleotide sugar metabolism
